A KEGG organism pathway
Organism: Pseudemcibacter aquimaris (Prokaryotes > Bacteria > Alphaproteobacteria > Pseudemcibacter)
Genes are placed on KEGG's reference pathway by orthology. The organism may not use every step.

[Reactions]
* D-Glucose 1-phosphate => dTDP-glucose. dTTP + D-Glucose 1-phosphate <=> Diphosphate + dTDP-glucose (R02328, EC 2.7.7.24). Catalysed by glucose-1-phosphate thymidylyltransferase: KW060_02750, rfbA (KW060_02990).
* dTDP-glucose => dTDP-4-oxo-6-deoxy-D-glucose. dTDP-glucose <=> dTDP-4-oxo-6-deoxy-D-glucose + H2O (R06513, EC 4.2.1.46). Catalysed by dTDP-glucose 4,6-dehydratase: rfbB (KW060_02985).

[Compounds on the reference map, across all species]
D-Glucose 1-phosphate; dTDP-glucose; dTDP-4-amino-4,6-dideoxy-D-glucose; Acarbose; dTDP-4-oxo-6-deoxy-D-glucose; Validamycin A; 2-epi-5-epi-Valiolone; 2-epi-5-epi-Valiolone 7-phosphate; 5-epi-Valiolone 7-phosphate; 5-epi-Valiolone; 2-Keto-5-epi-valiolone; Valienone; Valienone 7-phosphate; Salbostatin; Cetoniacytone A; Validoxylamine A; alpha-D-Sedoheptulopyranose 7-phosphate; Acarbose 7IV-phosphate; 5-epi-Valiolol 7-phosphate; 1-epi-Valienol 7-phosphate; 1,7-Diphospho-1-epi-valienol; NDP-1-epi-valienol 7-phosphate; dTDP-acarviose-7-phosphate; 1-epi-Valienol 1-phosphate; NDP-1-epi-valienol; Salbostatin 6'-phosphate; Validamine 7-phosphate; Validone 7-phosphate; Validoxylamine A 7'-phosphate; 2-Amino-5-epi-valiolone; 2-Aminovalienone; Cetoniacytone B; Validamycin B; Valienol 1-phosphate; GDP-valienol; Valienol 7-phosphate

Name of this pathway: Acarbose and validamycin biosynthesis - Pseudemcibacter aquimaris
KEGG pathway paqi00525
Class: Metabolism > Biosynthesis of other secondary metabolites

[Related pathways]
* Pentose phosphate pathway; Amino sugar and nucleotide sugar metabolism
